Organism: Trifolium pratense
Source: MapMan bin assignment (PLAZA 5.0)

Genes assigned to this bin (2):
- TPR.G34095
- TPR.G25219

MapMan bin: Cellular respiration > glycolysis > cytosolic glycolysis > pyruvate kinase
Identifier: 2.1.1.8
Parent bin: Cellular respiration > glycolysis > cytosolic glycolysis
